A KEGG organism pathway
Organism: Flavobacterium agricola (Prokaryotes > Bacteria > Bacteroidota > Flavobacterium)
Projected from a reference pathway through KEGG orthologs, so not all of it need apply to this organism.
Only part of this genome's gene assignments is listed here.

## Reactions
Octadecanoyl-[acyl-carrier protein] => Oleoyl-[acyl-carrier protein]. Octadecanoyl-[acyl-carrier protein] + 2 Reduced ferredoxin + Oxygen + 2 H+ <=> Oleoyl-[acyl-carrier protein] + 2 Oxidized ferredoxin + 2 H2O (R03370, EC 1.14.19.2). Catalysed by acyl-[acyl-carrier protein] desaturase: K5I29_11765.

The pathway described above: Biosynthesis of unsaturated fatty acids - Flavobacterium agricola
KEGG pathway fag01040
Class: Metabolism > Lipid metabolism
